Klebsiella quasipneumoniae KW1

Carbohydrate-active enzymes of this genome, by CAZy family (locus or protein name [GenBank protein]).
Taxonomy ID: 1463165
Lineage: cellular organisms; Bacteria; Pseudomonadati; Pseudomonadota; Gammaproteobacteria; Enterobacterales; Enterobacteriaceae; Klebsiella; Klebsiella pneumoniae complex
Glycoside Hydrolases (GH) in 68 proteins; GlycosylTransferases (GT) in 45 proteins; Polysaccharide Lyases (PL) in 1 proteins; Carbohydrate Esterases (CE) in 5 proteins; Carbohydrate-Binding Modules (CBM) in 14 proteins

GH1 (9): NWT83_13990 [UVG23930.1]; NWT83_08000 (AscB) [UVG27450.1]; NWT83_17515 [UVG24558.1]; NWT83_03825 [UVG26692.1]; NWT83_11770 [UVG28123.1]; NWT83_06790 [UVG27228.1]; NWT83_04320 [UVG26778.1]; NWT83_05090 [UVG26923.1]; NWT83_05175 [UVG26940.1]
GH2 (2): NWT83_14765 [UVG24064.1]; NWT83_13530 [UVG23846.1]
GH3 (3): NWT83_08040 (BglX) [UVG27458.1]; NWT83_16200 (NagZ) [UVG24317.1]; NWT83_05660 [UVG27024.1]
GH4 (6): NWT83_00100 [UVG26006.1]; NWT83_13905 [UVG23918.1]; NWT83_15205 [UVG24143.1]; NWT83_14830 [UVG24076.1]; NWT83_00430 [UVG26067.1]; NWT83_23550 [UVG25656.1]
GH5+CBM35 (1): NWT83_05085 [UVG26922.1]
GH8 (2): NWT83_01105 (BcsZ) [UVG26188.1]; NWT83_01065 [UVG26180.1]
GH13 (4): NWT83_22910 (TreC) [UVG25540.1]; NWT83_00830 [UVG26139.1]; NWT83_12385 [UVG28236.1]; NWT83_09290 (AmyA) [UVG27680.1]
GH18 (1): NWT83_15380 [UVG24175.1]
GH19 (2): NWT83_11520 (fragment) [UVG28076.1]; NWT83_11530 (fragment) [UVG28078.1]
GH23 (5): NWT83_06395 (MltF) [UVG27152.1]; NWT83_09970 (EmtA) [UVG27798.1]; NWT83_23800 [UVG25700.1]; NWT83_03550 (MltC) [UVG26639.1]; NWT83_21925 (SltY) [UVG25363.1]
GH23+CBM50+CBM50 (1): NWT83_20695 (MltD) [UVG25137.1]
GH24 (1): NWT83_05975 [UVG27082.1]
GH31 (1): NWT83_17490 [UVG24554.1]
GH32 (2): NWT83_04255 [UVG28370.1]; NWT83_19230 [UVG24865.1]
GH33 (1): NWT83_13645 [UVG23867.1]
GH36 (1): NWT83_24975 [UVG25906.1]
GH37 (2): NWT83_01165 [UVG26200.1]; NWT83_09980 [UVG27800.1]
GH42 (2): NWT83_23080 [UVG25573.1]; NWT83_19640 [UVG24941.1]
GH43 (1): NWT83_21275 [UVG25238.1]
GH43+CBM91 (2): NWT83_03455 [UVG26623.1]; NWT83_22615 [UVG25487.1]
GH53 (1): NWT83_19645 [UVG24942.1]
GH77 (1): NWT83_01695 (MalQ) [UVG26299.1]
GH78 (1): NWT83_12125 [UVG28188.1]
GH91 (1): NWT83_24955 [UVG25902.1]
GH102 (1): NWT83_04680 (MltA) [UVG26845.1]
GH103 (1): NWT83_05290 (MltB) [UVG26961.1]
GH104 (1): NWT83_09060 [UVG28415.1]
GH105 (1): NWT83_09500 [UVG27711.1]
GH186 (2): NWT83_16410 (MdoG) [UVG24354.1]; NWT83_11845 [UVG28138.1]
GHnc (4): NWT83_26045 [UVG28720.1]; NWT83_14885 [UVG24086.1]; NWT83_00835 [UVG26140.1]; NWT83_16245 (YceG) [UVG24325.1]
GT2 (14): NWT83_01095 (BcsA) [UVG26186.1]; NWT83_08425 [UVG27526.1]; NWT83_00625 [UVG26102.1]; NWT83_08530 [UVG27547.1]; NWT83_00700 (fragment) [UVG28587.1]; NWT83_23505 (PgaC) [UVG25647.1]; NWT83_08540 [UVG27549.1]; NWT83_08445 [UVG27530.1]; NWT83_01315 (ArnC) [UVG26228.1]; NWT83_00635 [UVG26104.1]; NWT83_16405 (MdoH) [UVG24353.1]; NWT83_14735 [UVG24058.1]; NWT83_01395 [UVG26244.1]; NWT83_01045 (BcsA) [UVG26176.1]
GT4 (3): NWT83_00640 [UVG26105.1]; NWT83_08535 [UVG27548.1]; NWT83_00645 [UVG26106.1]
GT5 (1): NWT83_01655 (GlgA) [UVG26291.1]
GT9 (5): NWT83_00650 (RfaQ) [UVG26107.1]; NWT83_00680 (RfaF) [UVG26113.1]; NWT83_00675 (RfaC) [UVG26112.1]; NWT83_15690 [UVG28494.1]; NWT83_00660 [UVG26109.1]
GT19 (1): NWT83_20850 (LpxB) [UVG25160.1]
GT20 (1): NWT83_09485 (OtsA) [UVG27708.1]
GT26 (1): NWT83_24525 (RffM) [UVG25824.1]
GT28 (1): NWT83_21375 (MurG) [UVG25258.1]
GT30 (1): NWT83_00630 (WaaA) [UVG26103.1]
GT35 (3): NWT83_01690 (MalP) [UVG26298.1]; NWT83_01660 (GlgP) [UVG26292.1]; NWT83_16740 [UVG24413.1]
GT51 (4): NWT83_02520 (MtgA) [UVG26451.1]; NWT83_06570 (PbpC) [UVG27185.1]; NWT83_21005 (MrcB) [UVG25190.1]; NWT83_01790 (MrcA) [UVG26318.1]
GT56 (1): NWT83_24535 [UVG25826.1]
GT73 (1): NWT83_00670 [UVG26111.1]
GT83 (1): NWT83_01330 (ArnT) [UVG26231.1]
GT111+GT8 (1): NWT83_08520 [UVG27545.1]
GT119 (2): NWT83_18440 (MrdB) [UVG24718.1]; NWT83_21380 (FtsW) [UVG25259.1]
GT120 (1): NWT83_24530 (WzyE) [UVG25825.1]
GT121 (1): NWT83_00665 [UVG26110.1]
GT130 (1): NWT83_08460 [UVG27533.1]
PL22 (1): NWT83_04225 [UVG26762.1]
CE4 (1): NWT83_14425 (PuuE) [UVG28478.1]
CE4+GH153 (1): NWT83_23500 (PgaB) [UVG25646.1]
CE8 (1): NWT83_17815 [UVG24617.1]
CE9 (1): NWT83_18280 (NagA) [UVG24695.1]
CE11 (1): NWT83_21345 (LpxC) [UVG25252.1]
CBM34+GH13 (1): NWT83_20090 (MalZ) [UVG25026.1]
CBM41+CBM48+GH13 (1): NWT83_21025 (PulA) [UVG25193.1]
CBM48+GH13 (2): NWT83_01640 (GlgB) [UVG26288.1]; NWT83_01645 (GlgX) [UVG26289.1]
CBM50 (5): NWT83_10155 [UVG27828.1]; NWT83_03895 (ActS) [UVG26705.1]; NWT83_14050 (LysM) [UVG23939.1]; NWT83_04940 (NlpD) [UVG26895.1]; NWT83_09590 (MepM) [UVG27727.1]